Pyruvate metabolism - Physeter macrocephalus (sperm whale)
KEGG pathway pcad00620
Organism: Physeter macrocephalus (sperm whale) (Eukaryotes > Animals > Mammals > Artiodactyla)
Derived from the reference map by orthology, which does not show that the pathway is active here.
Class: Metabolism > Carbohydrate metabolism

## Pyruvate oxidation, pyruvate => acetyl-CoA (module M00307, complete in this genome)
1) Pyruvate + Thiamin diphosphate => 2-(alpha-Hydroxyethyl)thiamine diphosphate. Pyruvate + Thiamin diphosphate <=> 2-(alpha-Hydroxyethyl)thiamine diphosphate + CO2 (R00014, EC 1.2.4.1). Catalysed by pyruvate dehydrogenase E1 component subunit alpha: PDHA2 (102986441), PDHA1 (102988053); pyruvate dehydrogenase E1 component subunit beta: PDHB (102988097).
2) 2-(alpha-Hydroxyethyl)thiamine diphosphate + Enzyme N6-(lipoyl)lysine <=> [Dihydrolipoyllysine-residue acetyltransferase] S-acetyldihydrolipoyllysine + Thiamin diphosphate (R03270, EC 1.2.4.1). Catalysed by pyruvate dehydrogenase E1 component subunit alpha: PDHA2, PDHA1; pyruvate dehydrogenase E1 component subunit beta: PDHB.
3) [Dihydrolipoyllysine-residue acetyltransferase] S-acetyldihydrolipoyllysine <=> Acetyl-CoA + Enzyme N6-(dihydrolipoyl)lysine. Acetyl-CoA + Enzyme N6-(dihydrolipoyl)lysine <=> CoA + [Dihydrolipoyllysine-residue acetyltransferase] S-acetyldihydrolipoyllysine (R02569, EC 2.3.1.12). Catalysed by pyruvate dehydrogenase E2 component (dihydrolipoyllysine-residue acetyltransferase): DLAT (102996558).
Alternative to steps 1-3: Pyruvate => Acetyl-CoA. Pyruvate + CoA + NAD+ <=> Acetyl-CoA + CO2 + NADH + H+ (R00209, EC 1.2.1.104). Catalysed by pyruvate dehydrogenase E1 component subunit alpha: PDHA2, PDHA1; pyruvate dehydrogenase E1 component subunit beta: PDHB; dihydrolipoyl dehydrogenase: DLD (102996392); pyruvate dehydrogenase E2 component (dihydrolipoyllysine-residue acetyltransferase): DLAT.
4) Enzyme N6-(dihydrolipoyl)lysine <=> Enzyme N6-(lipoyl)lysine. Enzyme N6-(dihydrolipoyl)lysine + NAD+ <=> Enzyme N6-(lipoyl)lysine + NADH + H+ (R07618, EC 1.8.1.4). Catalysed by dihydrolipoyl dehydrogenase: DLD.

## Further reactions
(S)-Malate <=> Pyruvate + CO2. (S)-Malate + NADP+ <=> Pyruvate + CO2 + NADPH + H+ (R00216, EC 1.1.1.40). Catalysed by malate dehydrogenase (oxaloacetate-decarboxylating)(NADP+): ME3 (102988599), ME1 (102993249).
Oxaloacetate <=> (S)-Malate. (S)-Malate + NAD+ <=> Oxaloacetate + NADH + H+ (R00342, EC 1.1.1.37). Catalysed by malate dehydrogenase: MDH1 (102992090); malate dehydrogenase: MDH2 (102985021), 102987935.
Phosphoenolpyruvate => Pyruvate. ATP + Pyruvate <=> ADP + Phosphoenolpyruvate (R00200, EC 2.7.1.40). Catalysed by pyruvate kinase: PKM (102983574); pyruvate kinase isozymes R/L: PKLR (102982777).
Acetyl phosphate => Acetate. Acetyl phosphate + H2O <=> Acetate + Orthophosphate (R00317, EC 3.6.1.7). Catalysed by acylphosphatase: ACYP2 (102987836), ACYP1 (114483848).
Acetyl-CoA => Acetate. Acetyl-CoA + H2O <=> CoA + Acetate (R00227, EC 3.1.2.1). Catalysed by acetyl-CoA hydrolase: ACOT12 (102986121).
Acetate <=> Acetyl adenylate. ATP + Acetate <=> Diphosphate + Acetyl adenylate (R00316, EC 6.2.1.1). Catalysed by acetyl-CoA synthetase: ACSS2 (102974990), 102980142.
Acetyl adenylate <=> Acetyl-CoA. Acetyl adenylate + CoA <=> AMP + Acetyl-CoA (R00236, EC 6.2.1.1). Catalysed by acetyl-CoA synthetase: ACSS2, 102980142.
Acetyl-CoA => Acetoacetyl-CoA. 2 Acetyl-CoA <=> CoA + Acetoacetyl-CoA (R00238, EC 2.3.1.9). Catalysed by acetyl-CoA C-acetyltransferase: ACAT1 (102977348), ACAT2 (102980545).
(S)-Malate <=> Pyruvate. (S)-Malate + NAD+ <=> Pyruvate + CO2 + NADH + H+ (R00214, EC 1.1.1.38). Catalysed by malate dehydrogenase (oxaloacetate-decarboxylating): ME2 (102987654).
Pyruvate => Oxaloacetate. ATP + Pyruvate + HCO3- <=> ADP + Orthophosphate + Oxaloacetate (R00344, EC 6.4.1.1). Catalysed by pyruvate carboxylase: PC (102992392).
Acetyl-CoA => Malonyl-CoA. ATP + Acetyl-CoA + HCO3- <=> ADP + Orthophosphate + Malonyl-CoA (R00742, EC 6.4.1.2). Catalysed by acetyl-CoA carboxylase / biotin carboxylase 2: ACACB (102992865); acetyl-CoA carboxylase / biotin carboxylase 1: ACACA (102976365).
(R)-Lactate => Pyruvate. (R)-Lactate + 2 Ferricytochrome c <=> Pyruvate + 2 Ferrocytochrome c + 2 H+ (R00197, EC 1.1.2.4). Catalysed by D-lactate dehydrogenase (cytochrome): LDHD (102990953).
Phosphoenolpyruvate => Pyruvate. Nucleoside triphosphate + Pyruvate <=> NDP + Phosphoenolpyruvate (R02320, EC 2.7.1.40). Catalysed by pyruvate kinase: PKM; pyruvate kinase isozymes R/L: PKLR.
Oxaloacetate <=> Phosphoenolpyruvate. GTP + Oxaloacetate <=> GDP + Phosphoenolpyruvate + CO2 (R00431, EC 4.1.1.32). Catalysed by phosphoenolpyruvate carboxykinase (GTP): PCK1 (102990592), PCK2 (102997033).
Oxaloacetate <=> Phosphoenolpyruvate. ITP + Oxaloacetate <=> IDP + Phosphoenolpyruvate + CO2 (R00726, EC 4.1.1.32). Catalysed by phosphoenolpyruvate carboxykinase (GTP): PCK1, PCK2.
(S)-Malate <=> Fumarate. (S)-Malate <=> Fumarate + H2O (R01082, EC 4.2.1.2). Catalysed by fumarate hydratase, class II: FH (102988102).
(S)-Lactate <=> Pyruvate. (S)-Lactate + NAD+ <=> Pyruvate + NADH + H+ (R00703, EC 1.1.1.27). Catalysed by L-lactate dehydrogenase: LDHB (102974077), LDHA (102975715), 102976495, 102988802.
Ethanol <=> Acetaldehyde. Ethanol + NADP+ <=> Acetaldehyde + NADPH + H+ (R00746, EC 1.1.1.2). Catalysed by alcohol dehydrogenase (NADP+): 102977687, AKR1A1 (102977999).
Acetaldehyde <=> Acetate. Acetaldehyde + NAD+ + H2O <=> Acetate + NADH + H+ (R00710, EC 1.2.1.3). Catalysed by aldehyde dehydrogenase (NAD+): ALDH2 (102976726), ALDH3A2 (102988318), ALDH1B1 (102989672); aldehyde dehydrogenase family 9 member A1: ALDH9A1 (102978670); aldehyde dehydrogenase family 7 member A1: ALDH7A1 (102990841).
Ethanol <=> Acetaldehyde. Ethanol + NAD+ <=> Acetaldehyde + NADH + H+ (R00754, EC 1.1.1.1). Catalysed by S-(hydroxymethyl)glutathione dehydrogenase / alcohol dehydrogenase: ADH5 (102977780); alcohol dehydrogenase 1/7: ADH7 (102986777), 102987348; alcohol dehydrogenase 4: 102992927.
(R)-S-Lactoylglutathione => (R)-Lactate. (R)-S-Lactoylglutathione + H2O <=> Glutathione + (R)-Lactate (R01736, EC 3.1.2.6). Catalysed by hydroxyacylglutathione hydrolase: HAGH (102990484).
(R)-Lactaldehyde <=> Methylglyoxal. (R)-Lactaldehyde + NAD+ <=> Methylglyoxal + NADH + H+ (R02527, EC 1.1.1.79). Catalysed by glyoxylate/hydroxypyruvate reductase: 102974196, 112065493.
(R)-S-Lactoylglutathione <=> Methylglyoxal. (R)-S-Lactoylglutathione <=> Glutathione + Methylglyoxal (R02530, EC 4.4.1.5). Catalysed by lactoylglutathione lyase: GLO1 (102992043).

## Compounds on the reference map, across all species
Pyruvate; Acetyl-CoA; Acetate; Oxaloacetate; Succinate; Formate; Thiamin diphosphate; Phosphoenolpyruvate; Malonyl-CoA; Acetaldehyde; Fumarate; (S)-Malate; (S)-Lactate; Acetyl phosphate; (R)-Lactate; Acetoacetyl-CoA; (S)-Lactaldehyde; Ethanol; Methylglyoxal; (R)-Lactaldehyde; (R)-2-Hydroxybutane-1,2,4-tricarboxylate; (R)-2-Ethylmalate; alpha-Isopropylmalate; Acetylenedicarboxylate; (R)-S-Lactoylglutathione; 2-Hydroxyethylenedicarboxylate; 2-(alpha-Hydroxyethyl)thiamine diphosphate; Acetyl adenylate; 2-Propylmalate; Enzyme N6-(lipoyl)lysine; Enzyme N6-(dihydrolipoyl)lysine; [Dihydrolipoyllysine-residue acetyltransferase] S-acetyldihydrolipoyllysine

## Modules complete in this genome
Pyruvate oxidation, pyruvate => acetyl-CoA (M00307)

## Related pathways
Glycolysis / Gluconeogenesis; Citrate cycle (TCA cycle); Fatty acid biosynthesis; Alanine, aspartate and glutamate metabolism; Glycine, serine and threonine metabolism; Valine, leucine and isoleucine biosynthesis; Glyoxylate and dicarboxylate metabolism; Propanoate metabolism; Butanoate metabolism; Nicotinate and nicotinamide metabolism
